Phosphatidylcholine biosynthesis in Cotesia typhae

Class: Phospholipid metabolism. Proteins placed by automatic annotation (unreviewed entries).

Other members. Genes: G9C98_007718 (A0A8J5QVT5)
